Organism: Halomonas korlensis. Proteins placed by automatic annotation (unreviewed entries).

Sub-pathway: 2-amino-4-hydroxy-6-hydroxymethyl-7,8-dihydropteridine diphosphate from 7,8-dihydroneopterin triphosphate
Step 3 of 4: dihydroneopterin aldolase (EC 4.1.2.25); 7,8-dihydroneopterin epimerase (EC 5.1.99.8). Genes: SAMN04487955_11038 (A0A1I7JE07)
  7,8-dihydroneopterin = 6-hydroxymethyl-7,8-dihydropterin + glycolaldehyde [RHEA:10540]
  7,8-dihydroneopterin = 7,8-dihydromonapterin [RHEA:45328]

Sub-pathway: 7,8-dihydrofolate from 2-amino-4-hydroxy-6-hydroxymethyl-7,8-dihydropteridine diphosphate and 4-aminobenzoate
Step 1 of 2: dihydropteroate synthase (EC 2.5.1.15). Genes: SAMN04487955_11629 (A0A1I7K9J8)
  (7,8-dihydropterin-6-yl)methyl diphosphate + 4-aminobenzoate = 7,8-dihydropteroate + diphosphate [RHEA:19949]
Step 2 of 2: tetrahydrofolate synthase (EC 6.3.2.17); dihydrofolate synthase (EC 6.3.2.12). Genes: SAMN04487955_101331 (A0A1I7F9M1)
  (6S)-5,6,7,8-tetrahydrofolyl-(gamma-L-Glu)(n) + L-glutamate + ATP = (6S)-5,6,7,8-tetrahydrofolyl-(gamma-L-Glu)(n+1) + ADP + phosphate + H(+) [RHEA:10580]
  7,8-dihydropteroate + L-glutamate + ATP = 7,8-dihydrofolate + ADP + phosphate + H(+) [RHEA:23584]
  (6R)-5,10-methylenetetrahydrofolyl-(gamma-L-Glu)(n) + L-glutamate + ATP = (6R)-5,10-methylenetetrahydrofolyl-(gamma-L-Glu)(n+1) + ADP + phosphate + H(+) [RHEA:51912]
  10-formyltetrahydrofolyl-(gamma-L-Glu)(n) + L-glutamate + ATP = 10-formyltetrahydrofolyl-(gamma-L-Glu)(n+1) + ADP + phosphate + H(+) [RHEA:51904]

Sub-pathway: 5,6,7,8-tetrahydrofolate from 7,8-dihydrofolate
Step 1 of 1: dihydrofolate reductase (EC 1.5.1.3). Genes: SAMN04487955_105155 (A0A1I7HWT2)
  (6S)-5,6,7,8-tetrahydrofolate + NADP(+) = 7,8-dihydrofolate + NADPH + H(+) [RHEA:15009]

Not placed at a step:
Other members. Genes: SAMN04487955_11039 (A0A1I7JDY6), SAMN04487955_11646 (A0A1I7K9Y4)

Pathway: tetrahydrofolate biosynthesis (cofactor biosynthesis) in Halomonas korlensis.
